D-myo-inositol (1,3,4)-trisphosphate biosynthesis in Chordaria linearis
Subsystem of phaeogem Chordaria linearis, a genome-scale metabolic model of Chordaria linearis. It holds 3 reactions and 11 genes.

reaction | equation | compartment | EC | gene rule | PMID
inositol-1,4,5-trisphosphate 3-kinase | D-myo-inositol (1,4,5)-trisphosphate + ATP -> H+ + D-myo-inositol (1,3,4,5)-tetrakisphosphate + ADP | cytosol | - | C_linearis_contig11_1171_1 | -
D-myo-Inositol 1,3,4,5-tetrakisphosphate 3-phosphohydrolase | D-myo-inositol (1,3,4,5)-tetrakisphosphate + H2O -> D-myo-inositol (1,4,5)-trisphosphate + phosphate | cytosol | - | (C_linearis_contig22_5680_1) or (C_linearis_contig46_11005_1 and C_linearis_contig146_3026_1) or (C_linearis_contig5_11572_1) | -
inositol-1,3,4,5-tetrakisphosphate 5-phosphatase | D-myo-inositol (1,3,4,5)-tetrakisphosphate + H2O -> D-myo-inositol (1,3,4)-trisphosphate + phosphate | cytosol | - | (C_linearis_contig26_6684_1) or (C_linearis_contig71_14849_1) or (C_linearis_contig5_11469_1) or (C_linearis_contig97_17105_1) or (C_linearis_contig9_16678_1) or (C_linearis_contig59_12933_1) | -

Genes: C_linearis_contig11_1171_1, C_linearis_contig22_5680_1, C_linearis_contig46_11005_1, C_linearis_contig146_3026_1, C_linearis_contig5_11572_1, C_linearis_contig26_6684_1, C_linearis_contig71_14849_1, C_linearis_contig5_11469_1, C_linearis_contig97_17105_1, C_linearis_contig9_16678_1, C_linearis_contig59_12933_1